MapMan bin: RNA processing > RNA surveillance > exosome complex
Species: Lolium perenne
Database: MapMan bin assignment (PLAZA 5.0)
Identifier: 16.4.1
Parent bin: RNA processing > RNA surveillance
Child terms with annotated genes: RNA processing > RNA surveillance > exosome complex > EXO9 core complex (9); RNA processing > RNA surveillance > exosome complex > associated co-factor activities (18)

RNA processing > RNA surveillance > exosome complex > EXO9 core complex (9):
V3.Lp_chr1_0G16258, V3.Lp_chr1_0G17994, V3.Lp_chr2_0G18012, V3.Lp_chr2_0G4286, V3.Lp_chr4_0G10084, V3.Lp_chr5_0G17564, V3.Lp_chr6_0G10144, V3.Lp_chr6_0G17178, V3.Lp_chr7_0.1G6562

RNA processing > RNA surveillance > exosome complex > associated co-factor activities (18):
V3.Lp_chr3_0G14600, V3.Lp_chr3_0G21094, V3.Lp_chr3_0G2026, V3.Lp_chr4_0G27336, V3.Lp_chr1_0G7004, V3.Lp_chr1_0G10704, V3.Lp_chr2_0G21142, V3.Lp_chr3_0G10590, V3.Lp_chr6_0G17076, V3.Lp_chr7_0.1G12194, V3.Lp_chr1_0G16498, V3.Lp_chr2_0G7894, V3.Lp_chr6_0G3370, V3.Lp_chr2_0G24476, V3.Lp_chr7_0.1G82, V3.Lp_chr4_0G26060, V3.Lp_chr2_0G20386, V3.Lp_chr1_0G18150
